# Tyrosine metabolism - Guptibacillus hwajinpoensis
KEGG pathway phj00350
Organism: Guptibacillus hwajinpoensis (Prokaryotes > Bacteria > Bacilli > Guptibacillus)
Projected from a reference pathway through KEGG orthologs, so not all of it need apply to this organism.
Class: Metabolism > Amino acid metabolism

Reactions
L-Tyrosine <=> 3-(4-Hydroxyphenyl)pyruvate. L-Tyrosine + 2-Oxoglutarate <=> 3-(4-Hydroxyphenyl)pyruvate + L-Glutamate (R00734, EC 2.6.1.1, 2.6.1.9). Catalysed by aspartate aminotransferase: LC071_02375; histidinol-phosphate aminotransferase: hisC (LC071_02525).
L-Tyrosine => 3-(4-Hydroxyphenyl)pyruvate. L-Tyrosine + H2O + Oxygen <=> 3-(4-Hydroxyphenyl)pyruvate + Ammonia + Hydrogen peroxide (R00729, EC 1.4.3.2). Catalysed by L-amino-acid oxidase: LC071_01185, LC071_17595.
3-(4-Hydroxyphenyl)pyruvate => Homogentisate. 3-(4-Hydroxyphenyl)pyruvate + Oxygen <=> Homogentisate + CO2 (R02521, EC 1.13.11.27). Catalysed by 4-hydroxyphenylpyruvate dioxygenase: hppD (LC071_11950).
Tyramine => 4-Hydroxyphenylacetaldehyde. Tyramine + H2O + Oxygen <=> 4-Hydroxyphenylacetaldehyde + Ammonia + Hydrogen peroxide (R02382, EC 1.4.3.4). Catalysed by monoamine oxidase: LC071_01185, LC071_17595.
L-Tyrosine <=> 3-(4-Hydroxyphenyl)pyruvate. L-Tyrosine + H2O + NAD+ <=> 3-(4-Hydroxyphenyl)pyruvate + Ammonia + NADH + H+ (R09830, EC 1.4.1.20). Catalysed by phenylalanine dehydrogenase: LC071_15225.
Succinate semialdehyde => Succinate. Succinate semialdehyde + NAD+ + H2O <=> Succinate + NADH + H+ (R00713, EC 1.2.1.16). Catalysed by succinate-semialdehyde dehydrogenase / glutarate-semialdehyde dehydrogenase: LC071_18095, LC071_20390.
Succinate semialdehyde => Succinate. Succinate semialdehyde + NADP+ + H2O <=> Succinate + NADPH + H+ (R00714, EC 1.2.1.16, 1.2.1.79). Catalysed by succinate-semialdehyde dehydrogenase / glutarate-semialdehyde dehydrogenase: LC071_18095, LC071_20390.
Dopamine => 3,4-Dihydroxyphenylacetaldehyde. Dopamine + H2O + Oxygen <=> 3,4-Dihydroxyphenylacetaldehyde + Ammonia + Hydrogen peroxide (R04300, EC 1.4.3.4). Catalysed by monoamine oxidase: LC071_01185, LC071_17595.
3-Methoxytyramine => 3-Methoxy-4-hydroxyphenylacetaldehyde. 3-Methoxytyramine + H2O + Oxygen <=> 3-Methoxy-4-hydroxyphenylacetaldehyde + Hydrogen peroxide + Ammonia (R04890, EC 1.4.3.4). Catalysed by monoamine oxidase: LC071_01185, LC071_17595.
L-Noradrenaline => 3,4-Dihydroxymandelaldehyde. L-Noradrenaline + H2O + Oxygen <=> 3,4-Dihydroxymandelaldehyde + Ammonia + Hydrogen peroxide (R02532, EC 1.4.3.4). Catalysed by monoamine oxidase: LC071_01185, LC071_17595.
L-Normetanephrine => 3-Methoxy-4-hydroxyphenylglycolaldehyde. L-Normetanephrine + H2O + Oxygen <=> 3-Methoxy-4-hydroxyphenylglycolaldehyde + Ammonia + Hydrogen peroxide (R04893, EC 1.4.3.4). Catalysed by monoamine oxidase: LC071_01185, LC071_17595.
L-Adrenaline => 3,4-Dihydroxymandelaldehyde. L-Adrenaline + H2O + Oxygen <=> 3,4-Dihydroxymandelaldehyde + Methylamine + Hydrogen peroxide (R02919, EC 1.4.3.4). Catalysed by monoamine oxidase: LC071_01185, LC071_17595.
L-Metanephrine => 3-Methoxy-4-hydroxyphenylglycolaldehyde. L-Metanephrine + H2O + Oxygen <=> 3-Methoxy-4-hydroxyphenylglycolaldehyde + Hydrogen peroxide + Methylamine (R04894, EC 1.4.3.4). Catalysed by monoamine oxidase: LC071_01185, LC071_17595.
3,4-Dihydroxyphenylethyleneglycol <=> 3,4-Dihydroxymandelaldehyde. 3,4-Dihydroxyphenylethyleneglycol + NAD+ <=> 3,4-Dihydroxymandelaldehyde + NADH + H+ (R04880, EC 1.1.1.1). Catalysed by S-(hydroxymethyl)glutathione dehydrogenase / alcohol dehydrogenase: LC071_06625, LC071_16435, LC071_19390.
